Glycine, serine and threonine metabolism in Methanocaldococcus bathoardescens
Subsystem of KBase model GCF_000739065.1, a genome-scale metabolic model of Methanocaldococcus bathoardescens. It holds 12 reactions and 10 genes.
The model file names no subsystems; reactions are grouped by the subsystem or pathway that their identifiers have in BiGG, VMH, KEGG or MetaCyc, so a group may be only a fragment of its pathway.

1. ATP:L-aspartate 4-phosphotransferase, EC 2.7.2.4
   ATP + L-Aspartate <=> ADP + 4-Phospho-L-aspartate  (cytosol)
   Genes: JH146_RS04080

2. L-Aspartate-4-semialdehyde:NADP+ oxidoreductase (phosphorylating), EC 1.2.1.11
   NADPH + H+ + 4-Phospho-L-aspartate => NADP + Phosphate + L-Aspartate4-semialdehyde  (cytosol)
   Genes: asd

3. L-Homoserine:NAD+ oxidoreductase, EC 1.1.1.3
   NAD + L-Homoserine <=> NADH + H+ + L-Aspartate4-semialdehyde  (cytosol)
   Genes: JH146_RS02135

4. L-Homoserine:NADP+ oxidoreductase, EC 1.1.1.3
   NADP + L-Homoserine <=> NADPH + H+ + L-Aspartate4-semialdehyde  (cytosol)
   Genes: JH146_RS02135

5. 5,10-Methylenetetrahydrofolate:glycine hydroxymethyltransferase, EC 2.1.2.1
   H2O + Glycine + 5-10-Methylenetetrahydrofolate <=> L-Serine + Tetrahydrofolate  (cytosol)
   Genes: glyA

6. L-serine hydro-lyase [adding 1-C-(indol-3-yl)glycerol 3-phosphate; L-tryptophan and glyceraldehyde-3-phosphate-forming], EC 4.2.1.20
   L-Serine + Indoleglycerol phosphate => H2O + L-Tryptophan + Glyceraldehyde3-phosphate  (cytosol)
   Genes: trpA and trpB

7. ATP:L-homoserine O-phosphotransferase, EC 2.7.1.39
   ATP + L-Homoserine <=> ADP + H+ + O-Phospho-L-homoserine  (cytosol)
   Genes: JH146_RS04055

8. O-phospho-L-homoserine phosphate-lyase (adding water;L-threonine-forming), EC 4.2.3.1, 4.2.99.2
   H2O + O-Phospho-L-homoserine => Phosphate + L-Threonine  (cytosol)
   Genes: thrC

9. L-threonine ammonia-lyase (2-oxobutanoate-forming), EC 4.3.1.19
   L-Threonine => NH3 + 2-Oxobutyrate  (cytosol)

10. O-phospho-L-serine phosphohydrolase, EC 3.1.3.3
   H2O + phosphoserine => Phosphate + L-Serine  (cytosol)
   Genes: serB

11. 3-Phospho-D-glycerate:NAD+ 2-oxidoreductase, EC 1.1.1.95
   NAD + 3-Phosphoglycerate <=> NADH + H+ + 3-Phosphonooxypyruvate  (cytosol)
   Genes: serA

12. L-Serine:pyruvate aminotransferase, EC 2.6.1.51
   L-Alanine + Hydroxypyruvate => Pyruvate + L-Serine  (cytosol)

Genes: JH146_RS04080, glyA, JH146_RS02135, asd, JH146_RS04055, serB, thrC, serA, trpA, trpB